MapMan bin: Cellular respiration > oxidative phosphorylation > cytochrome c oxidase complex > accessory assembly components > metallochaperone component HCC/SCO1
Species: Eucalyptus grandis
Database: MapMan bin assignment (PLAZA 5.0)
Identifier: 2.4.5.2.9
Parent bin: Cellular respiration > oxidative phosphorylation > cytochrome c oxidase complex > accessory assembly components

Genes assigned to this bin (2):
- LOC104415806 (protein SCO1 homolog 2, mitochondrial)
- LOC104421922 (protein SCO1 homolog 1, mitochondrial)
